1-deoxy-D-xylulose 5-phosphate biosynthesis in Pseudoalteromonas amylolytica

Class: Metabolic intermediate biosynthesis. Proteins placed by automatic annotation (unreviewed entries).

Sub-pathway: 1-deoxy-D-xylulose 5-phosphate from D-glyceraldehyde 3-phosphate and pyruvate
Step 1 of 1: 1-deoxy-D-xylulose-5-phosphate synthase (EC 2.2.1.7). Genes: dxs (BET10_20910, A0A1S1MKC3)
  D-glyceraldehyde 3-phosphate + pyruvate + H(+) = 1-deoxy-D-xylulose 5-phosphate + CO2 [RHEA:12605]
